Glycerol degradation via glycerol kinase pathway in Enterobacillus tribolii

Class: Polyol metabolism. Proteins placed by automatic annotation (unreviewed entries).

Sub-pathway: sn-glycerol 3-phosphate from glycerol
Step 1 of 1: glycerol kinase (EC 2.7.1.30). Genes: glpK (C8D90_11171, A0A370QE89)
  glycerol + ATP = sn-glycerol 3-phosphate + ADP + H(+) [RHEA:21644]

Sub-pathway: glycerone phosphate from sn-glycerol 3-phosphate (anaerobic route)
Step 1 of 1: glycerol-3-phosphate dehydrogenase (EC 1.1.5.3). Genes: glpB (C8D90_11132, A0A370QE49), C8D90_11133 (A0A370QEC8)
  a quinone + sn-glycerol 3-phosphate = dihydroxyacetone phosphate + a quinol [RHEA:18977]
